Organism: Pneumocystis wakefieldiae. Proteins placed by automatic annotation (unreviewed entries).

Other members. Genes: MERGE_001054 (A0A899FS07), MERGE_000363 (A0A899FYJ6), MERGE_002898 (A0A899FZ46), MERGE_002283 (A0A899G0F3), MERGE_000825 (A0A899G1F8), MERGE_002607 (A0A899G1R2), MERGE_001390 (A0A899G2L5), MERGE_000869 (A0A899G4X6), MERGE_001043 (A0A899G5G2), MERGE_001346 (A0A899G6C7), MERGE_001579 (A0A899G710), MERGE_001578 (A0A899G7D8), MERGE_002392 (A0A899G936), MERGE_002657 (A0A899G9U8), MERGE_000178 (A0A899GBD9)

Pathway: glycosylphosphatidylinositol-anchor biosynthesis (glycolipid biosynthesis) in Pneumocystis wakefieldiae.
